Glutamate metabolism in Listeria rocourtiae FSL F6 920
Subsystem of EMBL GEMs Listeria rocourtiae FSL F6 920, a genome-scale metabolic model of Listeria rocourtiae FSL F6 920. It holds 4 reactions and 5 genes.
The model file names no subsystems; reactions are grouped by the subsystem or pathway that their identifiers have in BiGG, VMH, KEGG or MetaCyc, so a group may be only a fragment of its pathway.

reaction | equation | compartment | EC | gene rule | PMID
GLNS: Glutamine synthetase | ATP + L-Glutamate + Ammonium => ADP + L-Glutamine + H+ + Phosphate | cytosol | 6.3.1.2 | WP_036069529.1 | -
GLUSy: Glutamate synthase (NADPH) | 2-Oxoglutarate + L-Glutamine + H+ + NADPH => 2 L-Glutamate + NADP+ | cytosol | 1.4.1.13 | WP_036070813.1 and WP_036070815.1 | -
GLUDC: Glutamate Decarboxylase | L-Glutamate + H+ => 4-Aminobutanoate + CO2 | cytosol | 4.1.1.15 | WP_036074092.1 | -
GLUDy: Glutamate dehydrogenase (NADP) | L-Glutamate + H2O + NADP+ <=> 2-Oxoglutarate + H+ + NADPH + Ammonium | cytosol | 1.4.1.4 | WP_051994223.1 | -

Genes: WP_036069529.1, WP_036074092.1, WP_051994223.1, WP_036070813.1, WP_036070815.1